5-phospho-alpha-D-ribose 1-diphosphate biosynthesis in Agrobacterium albertimagni AOL15

Class: Metabolic intermediate biosynthesis. Proteins placed by automatic annotation (unreviewed entries).

Sub-pathway: 5-phospho-alpha-D-ribose 1-diphosphate from D-ribose 5-phosphate (route I)
Step 1 of 1: ribose-phosphate diphosphokinase (EC 2.7.6.1). Genes: prs (QWE_08001, K2QFZ6)
  D-ribose 5-phosphate + ATP = 5-phospho-alpha-D-ribose 1-diphosphate + AMP + H(+) [RHEA:15609]

Sub-pathway: 5-phospho-alpha-D-ribose 1-diphosphate from D-ribose 5-phosphate (route II)
Step 3 of 3: ribose 1,5-bisphosphate phosphokinase (EC 2.7.4.23). Genes: phnN (QWE_01765, K2QJB9)
  alpha-D-ribose 1,5-bisphosphate + ATP = 5-phospho-alpha-D-ribose 1-diphosphate + ADP [RHEA:20109]

Not placed at a step:
Member: phosphopentomutase (EC 5.4.2.7). Genes: deoB (QWE_05958, K2QYE0)
  alpha-D-ribose 1-phosphate = D-ribose 5-phosphate [RHEA:18793]
  2-deoxy-alpha-D-ribose 1-phosphate = 2-deoxy-D-ribose 5-phosphate [RHEA:27658]
